MapMan bin: Protein translocation > endoplasmic reticulum > co-translational insertion system > SRP (signal recognition particle) receptor complex > component SR-alpha
Species: Beta vulgaris subsp. vulgaris
Database: MapMan bin assignment (MapMan store resource 534)
Identifier: 23.3.1.2.1
Parent bin: Protein translocation > endoplasmic reticulum > co-translational insertion system > SRP (signal recognition particle) receptor complex

Genes assigned to this bin (1):
- bv6_132280_pejk
